Organism: Manihot esculenta
Source: MapMan bin assignment (MapMan store resource 540)

Genes assigned to this bin (1):
- LOC110613746 (pentatricopeptide repeat-containing protein At3g16010)

MapMan bin: RNA processing > organelle machinery > pre-RNA splicing > mitochondrial RNA splicing > splicing factor (MISF68)
Identifier: 16.6.1.2.12
Parent bin: RNA processing > organelle machinery > pre-RNA splicing > mitochondrial RNA splicing
